Pathway: Neuroactive ligand-receptor interaction - Exaiptasia diaphana (Aiptasia)
KEGG pathway epa04080
Organism: Exaiptasia diaphana (Aiptasia) (Eukaryotes > Animals > other Eumetazoa > Cnidarians)
Derived from the reference map by orthology, which does not show that the pathway is active here.
Only part of this genome's gene assignments is listed here.
Class: Environmental Information Processing > Signaling molecules and interaction

Interactions and regulation (reference wiring, genes placed by orthology)
  Key: -> activation, -| inhibition, => induced expression, =| repressed expression, --- binding, -+- dissociation, ..> indirect effect, -/- lost interaction, ... state change.
  Acetylcholine -> 110242343 [CHRMN]/110244231 [CHRMN]
  L-Adrenaline/L-Noradrenaline -> 110232343 [ADRA1A]/110239373 [ADRB1]
  Dopamine -> 110247716 [DRD2]/110235424 [DRD1N]
  Anandamide/2-Arachidonoylglycerol -> 110231442 [CNR1]
  N-Acetylaspartylglutamate -> 110231541 [GRIN1] group (110231541 [GRIN1], 110231946 [GRIN1], 110233096 [GRIN1], 110245561 [GRIN1], 110250243 [GRIN1], 110252263 [GRIN1], 110254656 [GRIN1], 110254703 [GRIN1], 110239269 [GRIN2D])
  4-Aminobutanoate -> 110239515 [GABRA] group (110239515 [GABRA], 110242748 [GABRA], 110244159 [GABRA], 110240560 [GABRB], 110240678 [GABRB], 110241676 [GABRB], 110241694 [GABRB], 110241930 [GABRB], 110243398 [GABRB], 110246077 [GABRB], 110247722 [GABRB], 110248440 [GABRB], 110248733 [GABRB], 110251244 [GABRB], 110251732 [GABRB], 110251983 [GABRB], 110236984 [GABRG], 110235971 [GABRR], 110237753 [GABRR], 110246119 [GABRR], 110248436 [GABRR], 110253455 [GABRR], 110243399 [GABRQ], 110254020 [GABRQ])
  Acetylcholine -> 110241909 [CHRNA1] group (110241909 [CHRNA1], 110235172 [CHRNA2], 110239940 [CHRNA2], 110231432 [CHRNA7], 110241291 [CHRNA7], 110241912 [CHRNA7], 110248351 [CHRNA7])
  Serotonin -> 110231968 [HTR1] group (110231968 [HTR1], 110236274 [HTR1], 110245036 [HTR4], 110250180 [HTR6])
  Histamine -> 110232323 [HRH2] group (110232323 [HRH2], 110235616 [HRH2], 110235617 [HRH2], 110235784 [HRH2], 110236720 [HRH2], 110237036 [HRH2], 110242496 [HRH2], 110242632 [HRH2], 110242659 [HRH2], 110246121 [HRH2], 110253212 [HRH2], 110253630 [HRH2], 110254394 [HRH2], 110254460 [HRH2])
  ATP/UTP/ADP -> 110239681 [P2RX4]
  L-Glutamate -> 110238381 [GRIA2] group (110238381 [GRIA2], 110231541 [GRIN1], 110231946 [GRIN1], 110233096 [GRIN1], 110245561 [GRIN1], 110250243 [GRIN1], 110252263 [GRIN1], 110254656 [GRIN1], 110254703 [GRIN1], 110239269 [GRIN2D])
  L-Aspartate -> 110238381 [GRIA2] group
  L-Cysteate -> 110238381 [GRIA2] group
  L-Homocysteic acid -> 110238381 [GRIA2] group
  Melatonin -> 110234372 [MTNR1A] group (110234372 [MTNR1A], 110238243 [MTNR1A], 110246564 [MTNR1A], 110250761 [MTNR1A], 110250915 [MTNR1A], 110239582 [GPR50], 110246056 [GPR50], 110250543 [GPR50], 110251208 [GPR50])
  1-Acyl-sn-glycerol 3-phosphate -> 110240338 [LPAR3]
  Glycine -> 110241673 [GLRA1] group (110241673 [GLRA1], 110241678 [GLRA1], 110236937 [GLRA2], 110237234 [GLRA2], 110252985 [GLRA2], 110235223 [GLRA3], 110244744 [GLRA3])
  beta-Alanine -> 110241673 [GLRA1] group
  Taurine -> 110241673 [GLRA1] group
  Prostaglandin E2 -> 110244169 [PTGER4]/110253538 [PTGER4]
  Sphingosine 1-phosphate/Sphinganine 1-phosphate -> 110237065 [S1PR1]
  Porphyrin -> 110237813 [TSPO]
  Prostaglandin I2 -> 110239419 [PTGIR]
  L-Glutamate/L-Aspartate/L-Cysteate -> 110245306 [GRM3]
  Adenosine -> 110231452 [ADORA1] group (110231452 [ADORA1], 110231202 [ADORA2A], 110232481 [ADORA2A], 110239338 [ADORA2A])
  ATP/UTP/ADP -> 110243809 [LPAR6]
  Leukotriene C4/Leukotriene D4/Leukotriene E4 -> 110238587 [CYSLTR1]
  4-Aminobutanoate -> 110242379 [GABBR]/110254820 [GABBR]

Genes
  110236717: transmembrane protease serine 3 [K01312; EC 3.4.21.4]
  110236781: CUB and peptidase domain-containing protein 2 [K01312; EC 3.4.21.4]
  110239920: MAM and LDL-receptor class A domain-containing protein 1 [K01312; EC 3.4.21.4]
  110250401: serine protease 30 [K01312; EC 3.4.21.4]
  110250417: plasma kallikrein [K01312; EC 3.4.21.4]
  110250422: transmembrane protease serine 9 [K01312; EC 3.4.21.4]
  110250432: plasma kallikrein [K01312; EC 3.4.21.4]
  110250445: trypsin-2 [K01312; EC 3.4.21.4]
  110250457: transmembrane protease serine 6 [K01312; EC 3.4.21.4]
  110251262: trypsin-1 [K01312; EC 3.4.21.4]
  110242343: melanocortin receptor 5-like [K04134]
  110244231: 5-hydroxytryptamine receptor 1B-like [K04134]
  110232343: adrenergic receptor alpha-1A [K04135]
  110239373: probable G-protein coupled receptor No9 [K04141]
  110247716: muscarinic acetylcholine receptor M2-like [K04145]
  110235424: dopamine receptor D1-like [K04148]
  110232323: octopamine receptor [K04150]
  110235616: dopamine D2-like receptor [K04150]
  110235617: octopamine receptor Oamb [K04150]
  110235784: histamine H2 receptor-like [K04150]
  110236720: histamine H2 receptor-like [K04150]
  110237036: D(2) dopamine receptor-like [K04150]
  110242496: D(1C) dopamine receptor-like [K04150]
  110242632: dopamine receptor 2-like [K04150]
  110242659: telomere length regulation protein TEL2 homolog [K04150]
  110246121: histamine H2 receptor-like [K04150]
  110253212: D(1C) dopamine receptor [K04150]
  110253630: histamine H2 receptor-like [K04150]
  110254394: neuropeptide FF receptor 2-like [K04150]
  110254460: dopamine D2-like receptor [K04150]
  110231968: putative tyramine receptor 2 [K04153]
  110236274: octopamine receptor 1-like [K04153]
  110245036: 5-hydroxytryptamine receptor 1A [K04160]
  110250180: 5-hydroxytryptamine receptor 6 [K04162]
  110231931: QRFP-like peptide receptor [K04194]
  110232949: neuropeptide Y receptor type 5-like isoform X1 [K04194]
  110247602: cholecystokinin receptor-like [K04194]
  110254665: melanocortin 1 receptor [K04199]
  110240933: melanocortin 3 receptor [K04201]
  110236879: melanocyte-stimulating hormone receptor-like [K04202]
  110240965: neuropeptide Y receptor type 2 [K04205]
  110234728: neuropeptide Y receptor type 4 [K04206]
  110251332: G protein-coupled receptor 83 [K04210]
  110243759: somatostatin receptor type 2 [K04218]
  110248669: somatostatin receptor 4 [K04220]
  110233530: allatostatin-A receptor [K04221]
  110239887: somatostatin receptor type 5-like [K04221]
  110234208: QRFP-like peptide receptor [K04223]
  110240291: QRFP-like peptide receptor [K04223]
  110243379: D(2) dopamine receptor [K04224]
  110243582: tyramine receptor Ser-2 [K04224]
  110248195: growth hormone secretagogue receptor type 1-like [K04224]
  110253163: tachykinin-like peptides receptor 86C [K04224]
  110231221: galanin receptor type 1 [K04230]
  110243464: galanin receptor type 1-like [K04230]
  110248534: neuropeptide Y receptor type 6 [K04230]
  110253527: galanin receptor type 1 [K04230]
  110254277: neuropeptide Y receptor type 6-like [K04230]
  110254980: QRFP-like peptide receptor [K04230]
  110245331: hypocretin (orexin) receptor 1 [K04238]
  110253276: orexin receptor type 2 [K04239]
  110244037: neuropeptide FF receptor 1 [K04240]
  110232090: lutropin-choriogonadotropic hormone receptor [K04248]
  110244169: prostaglandin E2 receptor EP4 subtype [K04261]
  110253538: prostaglandin E2 receptor EP4 subtype [K04261]
  110239419: prostacyclin receptor [K04263]
  110231452: 5-hydroxytryptamine receptor 2A-like [K04265]
  110231202: adenosine receptor A2a isoform X1 [K04266]
  110232481: probable G-protein coupled receptor No9 [K04266]
  110239338: adenosine receptor A2a-like [K04266]
  110243809: lysophosphatidic acid receptor 6 [K04273]
  110231442: cannabinoid receptor 1 [K04277]
  110234372: melatonin receptor type 1C-like [K04285]
  110238243: melatonin receptor type 1C-like [K04285]
  110246564: adenosine receptor A3 [K04285]
  110250761: melatonin receptor type 1B-like [K04285]
  110250915: melatonin receptor type 1B-like [K04285]
  110239582: melatonin receptor type 1B-A-like [K04287]
  110246056: melatonin-related receptor-like [K04287]
  110250543: melatonin receptor type 1B-B-like [K04287]
  110251208: melatonin receptor type 1B-like [K04287]
  110237065: sphingosine 1-phosphate receptor 1 [K04288]
  110240338: lysophosphatidic acid receptor 3 [K04294]
  110248103: prolactin-releasing peptide receptor [K04314]
  110238587: cysteinyl leukotriene receptor 1 [K04322]
  110233123: adhesion G-protein coupled receptor D1 [K04578]
  110245306: metabotropic glutamate receptor 3 [K04606]
  110242379: gamma-aminobutyric acid type B receptor subunit 1 [K04615]
  110254820: gamma-aminobutyric acid type B receptor subunit 2 [K04615]
  110241909: acetylcholine receptor subunit alpha [K04803]
  110235172: neuronal acetylcholine receptor subunit alpha-2 [K04804]
  110239940: neuronal acetylcholine receptor subunit alpha-4 isoform X1 [K04804]
  110231432: neuronal acetylcholine receptor subunit alpha-10-like [K04809]
  110241291: neuronal acetylcholine receptor subunit beta-3-like [K04809]
  110241912: neuronal acetylcholine receptor subunit alpha-7-like [K04809]
  110248351: LOW QUALITY PROTEIN: neuronal acetylcholine receptor subunit alpha-7-like [K04809]
  110239515: gamma-aminobutyric acid receptor subunit alpha-2 [K05175]
  110242748: gamma-aminobutyric acid receptor subunit alpha-6 [K05175]
  110244159: uncharacterized protein LOC110244159 [K05175]
  110240560: glycine receptor subunit alphaZ1 [K05181]
  110240678: gamma-aminobutyric acid receptor subunit alpha-6 isoform X1 [K05181]
  110241676: gamma-aminobutyric acid receptor subunit beta [K05181]
  110241694: gamma-aminobutyric acid receptor subunit beta [K05181]
  110241930: glycine receptor subunit alpha-2 isoform X1 [K05181]
  110243398: gamma-aminobutyric acid receptor subunit beta-2-like [K05181]
  110246077: gamma-aminobutyric acid receptor subunit alpha-2 isoform X1 [K05181]
  110247722: gamma-aminobutyric acid receptor subunit beta-like [K05181]
  110248440: gamma-aminobutyric acid receptor subunit beta-2-like [K05181]
  110248733: ligand-gated ion channel 50 [K05181]
  110251244: gamma-aminobutyric acid receptor subunit beta-2 [K05181]
  110251732: gamma-aminobutyric acid receptor subunit beta [K05181]
  110251983: gamma-aminobutyric acid receptor subunit beta-1 isoform X1 [K05181]
  110236984: gamma-aminobutyric acid receptor subunit beta-3 [K05186]
  110235971: gamma-aminobutyric acid receptor subunit pi [K05190]
  110237753: gamma-aminobutyric acid receptor alpha-like [K05190]
  110246119: gamma-aminobutyric acid receptor subunit rho-1 [K05190]
  110248436: gamma-aminobutyric acid receptor subunit rho-1 [K05190]
  110253455: gamma-aminobutyric acid receptor subunit rho-2 [K05190]
  110243399: gamma-aminobutyric acid receptor subunit beta-4-like [K05192]
  110254020: gamma-aminobutyric acid receptor subunit beta-4 [K05192]
  110241673: glycine receptor subunit alpha-1 isoform X1 [K05193]
  110241678: glycine receptor subunit alphaZ1 [K05193]
  110236937: gamma-aminobutyric acid receptor alpha-like [K05194]
  110237234: glycine receptor subunit alpha-2 [K05194]
  110252985: glycine receptor subunit alphaZ1 [K05194]
  110235223: gamma-aminobutyric acid receptor alpha-like [K05195]
  110244744: glycine receptor subunit alphaZ1 isoform X1 [K05195]
  110238381: glutamate receptor 2 isoform X1 [K05198]
  110231541: glutamate [NMDA] receptor subunit 1 [K05208]
  110231946: glutamate receptor ionotropic, NMDA 1 [K05208]
  110233096: glutamate receptor ionotropic, NMDA 1 [K05208]
  110245561: glutamate receptor ionotropic, NMDA 1 [K05208]
  110250243: glutamate receptor ionotropic, NMDA 1 [K05208]
  110252263: glutamate receptor ionotropic, NMDA 1 [K05208]
  110254656: glutamate receptor ionotropic, NMDA 1 [K05208]
  110254703: glutamate [NMDA] receptor subunit 1 [K05208]
  110239269: glutamate receptor ionotropic, NMDA 2A [K05212]
  110239681: uncharacterized protein LOC110239681 [K05218]
  110237813: translocator protein [K05770]
  110231288: neuropeptide FF receptor 2-like [K08375]
  110235250: QRFP-like peptide receptor [K08375]
  110236436: QRFP-like peptide receptor [K08375]
  110243591: neuropeptide FF receptor 1 [K08375]
